Pyridoxal 5'-phosphate salvage in Marinomonas balearica

Class: Cofactor metabolism. Proteins placed by automatic annotation (unreviewed entries).

Sub-pathway: pyridoxal 5'-phosphate from pyridoxine 5'-phosphate
Step 1 of 1: pyridoxal 5'-phosphate synthase (EC 1.4.3.5). Genes: pdxH (DFP79_1134, A0A4V3CGQ8)
  pyridoxine 5'-phosphate + O2 = pyridoxal 5'-phosphate + H2O2 [RHEA:15149]
  pyridoxamine 5'-phosphate + O2 + H2O = pyridoxal 5'-phosphate + H2O2 + NH4(+) [RHEA:15817]
